Organism: Lactobacillus acidophilus NCFM, genome GCF_000011985.1 (Bacilli); 3 of 11 orthologous groups of one pathway present.

- IlvB, Acetolactate synthase large subunit (COG0028; EC 2.2.1.6): LBA_RS01950 (WP_044304031.1, 582 aa), LBA_RS09590 (WP_011254637.1, 601 aa)
  2 pyruvate + H(+) = (2S)-2-acetolactate + CO2
- IlvE, Branched-chain amino acid aminotransferase (COG0115; EC 2.6.1.42): LBA_RS06630 (WP_003547958.1, 341 aa)
  L-leucine + 2-oxoglutarate = 4-methyl-2-oxopentanoate + L-glutamate
- AspB, Alanine aminotransferase (COG0436; EC 2.6.1.2): LBA_RS04375 (WP_003546886.1, 391 aa), LBA_RS04755 (WP_003547041.1, 394 aa), LBA_RS08305 (WP_003549954.1, 532 aa)
  L-alanine + 2-oxoglutarate = pyruvate + L-glutamate
Not found in this genome: IlvA (COG1171), IlvH (COG0440), IlvC (COG0059), IlvD (COG0129), LeuA (COG0119), LeuC (COG0065), LeuD (COG0066), TyrB (COG1448)

Pathway or system: Isoleucine, leucine, valine biosynthesis.
